D-ribose degradation in Cryptococcus gattii WM276

Class: Carbohydrate metabolism. Proteins placed by automatic annotation (unreviewed entries).

Sub-pathway: D-ribose 5-phosphate from beta-D-ribopyranose
Step 2 of 2: ribokinase (EC 2.7.1.15). Genes: CGB_E3280W (E6R705)
  D-ribose + ATP = D-ribose 5-phosphate + ADP + H(+) [RHEA:13697]
